Organism: Pisum sativum
Source: MapMan bin assignment (PLAZA 5.0)

Genes assigned to this bin (1):
- Psat5g281400

MapMan bin: Lipid metabolism > fatty acid biosynthesis > mitochondrial fatty acid synthase (mtFAS) system > enoyl-ACP reductase (mtER)
Identifier: 5.1.5.7
Parent bin: Lipid metabolism > fatty acid biosynthesis > mitochondrial fatty acid synthase (mtFAS) system
